UMP biosynthesis via salvage pathway in Aeoliella mucimassa

Class: Pyrimidine metabolism. Proteins placed by automatic annotation (unreviewed entries).

Sub-pathway: UMP from uracil
Step 1 of 1: uracil phosphoribosyltransferase (EC 2.4.2.9). Genes: upp (Pan181_18420, A0A518ALQ7)
  UMP + diphosphate = 5-phospho-alpha-D-ribose 1-diphosphate + uracil [RHEA:13017]
